Organism: Glycine max
Source: MapMan bin assignment (MapMan store resource 533)

Alanine (2):
ALAAT1, LOC100776235

Acids (38):
glyma.08g063000 LOC100799921 LOC100778177 LOC100798328 AHAS3 LOC100775369 glyma.08g063200 LOC100810297 LOC100787098 LOC100806689 LOC100811656 LOC100790478 LOC100818776 LOC100807689 LOC100812918 LOC100783594 LOC100776166 LOC100797422 LOC100789879 LOC100806911 glyma.06g283200 LOC100793433 glyma.12g176600 LOC100783934 LOC100782644
LOC100818247 LOC100788955 LOC100782688 LOC100777333 LOC100816439 LOC100812763 LOC100779210 glyma.17g256100 LOC100798203 LOC100778723 LOC100809737 LOC100782250 LOC100810468

MapMan bin: Amino acid metabolism > pyruvate group amino acid biosynthesis
Identifier: 4.3
Parent bin: Amino acid metabolism
Child terms with annotated genes: Amino acid metabolism > pyruvate group amino acid biosynthesis > alanine (2); Amino acid metabolism > pyruvate group amino acid biosynthesis > pyruvate-derived amino acids (38)
